Organism: Bacillus coahuilensis p1.1.43. Proteins placed by automatic annotation (unreviewed entries).

Sub-pathway: chorismate from D-erythrose 4-phosphate and phosphoenolpyruvate
Step 2 of 7: 3-dehydroquinate synthase (EC 4.2.3.4). Genes: aroB (Q75_08610, A0A147K8P3)
  7-phospho-2-dehydro-3-deoxy-D-arabino-heptonate = 3-dehydroquinate + phosphate [RHEA:21968]
Step 3 of 7: 3-dehydroquinate dehydratase (EC 4.2.1.10). Genes: aroQ (Q75_09660, A0A147K7U9)
  3-dehydroquinate = 3-dehydroshikimate + H2O [RHEA:21096]
Step 4 of 7: shikimate dehydrogenase (NADP(+)) (EC 1.1.1.25). Genes: aroE (Q75_10395, A0A147K7I5)
  shikimate + NADP(+) = 3-dehydroshikimate + NADPH + H(+) [RHEA:17737]
Step 5 of 7: shikimate kinase (EC 2.7.1.71). Genes: aroK (Q75_09830, A0A147K7A0)
  shikimate + ATP = 3-phosphoshikimate + ADP + H(+) [RHEA:13121]
Step 6 of 7: 3-phosphoshikimate 1-carboxyvinyltransferase (EC 2.5.1.19). Genes: aroA (Q75_08590, A0A147K8T4)
  3-phosphoshikimate + phosphoenolpyruvate = 5-O-(1-carboxyvinyl)-3-phosphoshikimate + phosphate [RHEA:21256]
Step 7 of 7: chorismate synthase (EC 4.2.3.5). Genes: aroC (Q75_08615, A0A147K8Q4)
  5-O-(1-carboxyvinyl)-3-phosphoshikimate = chorismate + phosphate [RHEA:21020]

Pathway: chorismate biosynthesis (metabolic intermediate biosynthesis) in Bacillus coahuilensis p1.1.43.
